# Predicted complex ADCYAP1-C1orf115-CIRBP-COPRS and others
Organism: Homo sapiens
Complex Portal accession: CPX-25337

Components:
PRMT5 (Protein arginine N-methyltransferase 5, UniProt O14744)
FARP2 (FERM, ARHGEF and pleckstrin domain-containing protein 2, UniProt O94887)
ADCYAP1 (Pituitary adenylate cyclase-activating polypeptide, UniProt P18509)
KRT4 (Keratin, type II cytoskeletal 4, UniProt P19013)
RENBP (N-acylglucosamine 2-epimerase, UniProt P51606)
CIRBP (Cold-inducible RNA-binding protein, UniProt Q14011)
PPP1R14A (Protein phosphatase 1 regulatory subunit 14A, UniProt Q96A00)
WDR77 (Methylosome protein WDR77, UniProt Q9BQA1)
RIOK1 (Serine/threonine-protein kinase RIO1, UniProt Q9BRS2)
TINAGL1 (Tubulointerstitial nephritis antigen-like, UniProt Q9GZM7)
C1orf115 (Required for drug-induced death protein 1, UniProt Q9H7X2)
COPRS (Coordinator of PRMT5 and differentiation stimulator, UniProt Q9NQ92)

hu.MAP: huMAP3_15239.1
Evidence: machine learning method evidence used in automatic assertion (ECO:0008004)